Glutathione biosynthesis in Microbotryum saponariae

Class: Sulfur metabolism. Proteins placed by automatic annotation (unreviewed entries).

Sub-pathway: glutathione from L-cysteine and L-glutamate
Step 1 of 2: glutamate--cysteine ligase (EC 6.3.2.2). Genes: BZ3500_MVSOF-1268-A1-R1_CHR9G10860 (A0A2X0L5M9)
  L-cysteine + L-glutamate + ATP = gamma-L-glutamyl-L-cysteine + ADP + phosphate + H(+) [RHEA:13285]
Step 2 of 2: glutathione synthase (EC 6.3.2.3). Genes: BZ3500_MVSOF-1268-A1-R1_CHR10-1G02704 (A0A2X0M2P5)
  gamma-L-glutamyl-L-cysteine + glycine + ATP = glutathione + ADP + phosphate + H(+) [RHEA:13557]
